# Cyanoamino acid metabolism - Paracoccus sp. Arc7-R13
KEGG pathway parr00460
Organism: Paracoccus sp. Arc7-R13 (Prokaryotes > Bacteria > Alphaproteobacteria > Paracoccus)
Projected from a reference pathway through KEGG orthologs, so not all of it need apply to this organism.
Class: Metabolism > Metabolism of other amino acids

Reactions:
L-Asparagine => L-Aspartate. L-Asparagine + H2O <=> L-Aspartate + Ammonia (R00485, EC 3.5.1.1). Catalysed by L-asparaginase: EOJ32_02965.
3-Cyano-L-alanine => gamma-Glutamyl-beta-cyanoalanine. 3-Cyano-L-alanine + L-Glutamate <=> gamma-Glutamyl-beta-cyanoalanine + H2O (R03970, EC 2.3.2.2). Catalysed by gamma-glutamyltranspeptidase / glutathione hydrolase: ggt (EOJ32_07670), EOJ32_08320, EOJ32_12695, EOJ32_16785.
3-Aminopropiononitrile => gamma-Glutamyl-beta-aminopropiononitrile. 3-Aminopropiononitrile + L-Glutamate <=> gamma-Glutamyl-beta-aminopropiononitrile + H2O (R03971, EC 2.3.2.2). Catalysed by gamma-glutamyltranspeptidase / glutathione hydrolase: ggt, EOJ32_08320, EOJ32_12695, EOJ32_16785.
Dhurrin => (S)-4-Hydroxymandelonitrile. Dhurrin + H2O <=> (S)-4-Hydroxymandelonitrile + beta-D-Glucose (R10035, EC 3.2.1.21). Catalysed by beta-glucosidase: EOJ32_06020.
Glycine <=> L-Serine. 5,10-Methylenetetrahydrofolate + Glycine + H2O <=> Tetrahydrofolate + L-Serine (R00945, EC 2.1.2.1). Catalysed by glycine hydroxymethyltransferase: EOJ32_10750.
Prunasin => Mandelonitrile. Prunasin + H2O <=> Mandelonitrile + D-Glucose (R02558, EC 3.2.1.21). Catalysed by beta-glucosidase: EOJ32_06020.
Amygdalin => Prunasin. Prunasin + D-Glucose <=> Amygdalin + H2O (R02985, EC 3.2.1.21). Catalysed by beta-glucosidase: EOJ32_06020.
Lotaustralin => (2R)-2-Hydroxy-2-methylbutanenitrile. Lotaustralin + H2O <=> (2R)-2-Hydroxy-2-methylbutanenitrile + beta-D-Glucose (R10039, EC 3.2.1.21). Catalysed by beta-glucosidase: EOJ32_06020.
Linamarin => Acetone cyanohydrin. Linamarin + H2O <=> Acetone cyanohydrin + beta-D-Glucose (R10040, EC 3.2.1.21). Catalysed by beta-glucosidase: EOJ32_06020.
